Organism: Schizosaccharomyces pombe

Inferred computationally, by protein orthology, from the curated human pathway; names of forms and residue numbers follow that pathway's proteins.

Steps:

1. PHLPP dephosphorylates S473 in AKT
H2O + Active AKT -> Pi + P-AKT
Takes place in: cytosol
Enzyme or catalyst: PHLPP (Mn2+ cofactor), protein serine/threonine phosphatase activity (EC 3.1.3.16)
Where:
  Active AKT = any of Homologues of p-T308,S473-AKT1, p-T309,S474-AKT2 (sck1), Homologues of p-T305,S472-AKT3
  Homologues of p-T308,S473-AKT1 = any of p-T308,S473-AKT1 (sck1), p-T308,S473-AKT1 (sck2)
  p-T308,S473-AKT1 (sck1): with O-phospho-L-threonine at 308, O-phospho-L-serine at 473
  p-T308,S473-AKT1 (sck2): with O-phospho-L-threonine at 308, O-phospho-L-serine at 473
  p-T309,S474-AKT2 (sck1): with O-phospho-L-threonine at 309, O-phospho-L-serine at 474
  Homologues of p-T305,S472-AKT3 = any of p-T305,S472-AKT3 (sck1), p-T305,S472-AKT3 (sck2)
  p-T305,S472-AKT3 (sck1): with O-phospho-L-threonine at 305, O-phospho-L-serine at 472
  p-T305,S472-AKT3 (sck2): with O-phospho-L-threonine at 305, O-phospho-L-serine at 472
  P-AKT = any of Homologues of p-T308-AKT1, p-T309-AKT2 (sck1), Homologues of p-T305-AKT3
  Homologues of p-T308-AKT1 = any of p-T308-AKT1 (sck1), p-T308-AKT1 (sck2)
  p-T308-AKT1 (sck1): with O-phospho-L-threonine at 308
  p-T308-AKT1 (sck2): with O-phospho-L-threonine at 308
  p-T309-AKT2 (sck1): with O-phospho-L-threonine at 309
  Homologues of p-T305-AKT3 = any of p-T305-AKT3 (sck1), p-T305-AKT3 (sck2)
  p-T305-AKT3 (sck1): with O-phospho-L-threonine at 305
  p-T305-AKT3 (sck2): with O-phospho-L-threonine at 305
  PHLPP (Mn2+ cofactor) = complex of 2 Mn2+, PHLPP
  PHLPP = any of PHLPP1 (cyr1), PHLPP2 (cyr1)
References, PMID: 17386267, 15808505

Members (sub-pathways included) (9): cyr1, its3, paa1, par1, par2, ppa1, ppa2, sck1, sck2

Name of the pathway: Negative regulation of the PI3K/AKT network
Reactome R-SPO-199418

Parent pathway: PI3K/AKT Signaling
Child pathways:
- PI5P, PP2A and IER3 Regulate PI3K/AKT Signaling